Mycoplasmopsis bovis Mb175
==========================

Carbohydrate-active enzymes of this genome, by CAZy family (locus or protein name [GenBank protein]).
Taxonomy ID: 28903
Lineage: cellular organisms; Bacteria; Bacillati; Mycoplasmatota; Mycoplasmoidales; Metamycoplasmataceae; Mycoplasmopsis
GlycosylTransferases (GT) in 3 proteins

GT2 (3): HYE36_00300 [WHL49135.1]; HYE36_01475 [WHL49526.1]; HYE36_01765 [WHL49604.1]